A KEGG organism pathway
Organism: Octadecabacter antarcticus (Prokaryotes > Bacteria > Alphaproteobacteria > Octadecabacter)
The steps and any description are KEGG's general ones. This genome's genes are matched to them by orthology.

Reaction sequence 1:
1. L-Glutamate => gamma-L-Glutamyl-L-cysteine. ATP + L-Glutamate + L-Cysteine <=> ADP + Orthophosphate + gamma-L-Glutamyl-L-cysteine (R00894, EC 6.3.2.2). Catalysed by glutamate---cysteine ligase: OAN307_c02040; glutamate---cysteine ligase / carboxylate-amine ligase: OAN307_c28530.
2. gamma-L-Glutamyl-L-cysteine => Glutathione. ATP + gamma-L-Glutamyl-L-cysteine + Glycine <=> ADP + Orthophosphate + Glutathione (R00497, EC 6.3.2.3). Catalysed by glutathione synthase: gshB (OAN307_c38990).

Further reactions:
* 5-Oxoproline => L-Glutamate. ATP + 5-Oxoproline + 2 H2O <=> ADP + Orthophosphate + L-Glutamate (R00251, EC 3.5.2.9). Catalysed by 5-oxoprolinase (ATP-hydrolysing): OAN307_c10290; 5-oxoprolinase (ATP-hydrolysing) subunit A: OAN307_c07760.
* NADPH + Glutathione disulfide => NADP+ + Glutathione. 2 Glutathione + NADP+ <=> Glutathione disulfide + NADPH + H+ (R00115, EC 1.8.1.7). Catalysed by glutathione reductase (NADPH): gor (OAN307_c16260).
* Glutathione => Cys-Gly + L-Glutamate. Glutathione + H2O <=> Cys-Gly + L-Glutamate (R00494, EC 3.4.19.13). Catalysed by gamma-glutamyltranspeptidase / glutathione hydrolase: OAN307_c47580.
* Cys-Gly => Glycine + L-Cysteine. Cys-Gly + H2O <=> L-Cysteine + Glycine (R00899, EC 3.4.11.1, 3.4.11.2). Catalysed by leucyl aminopeptidase: OAN307_c04770, pepA (OAN307_c27160); aminopeptidase N: pepN (OAN307_c12280).
* Glutathione + L-Amino acid => (5-L-Glutamyl)-L-amino acid + Cys-Gly. Glutathione + L-Amino acid <=> Cys-Gly + (5-L-Glutamyl)-L-amino acid (R01262, EC 2.3.2.2). Catalysed by gamma-glutamyltranspeptidase / glutathione hydrolase: OAN307_c47580.
* RX + Glutathione => R-S-Glutathione. RX + Glutathione <=> Halide + R-S-Glutathione (R03522, EC 2.5.1.18). Catalysed by glutathione S-transferase: OAN307_c36910, OAN307_c45660, OAN307_c33580, OAN307_c38960, OAN307_c01120, OAN307_c01140.
* R-S-Glutathione => R-S-Cysteinylglycine + L-Glutamate. R-S-Glutathione + H2O <=> R-S-Cysteinylglycine + L-Glutamate (R03916, EC 2.3.2.2). Catalysed by gamma-glutamyltranspeptidase / glutathione hydrolase: OAN307_c47580.
* R-S-Cysteinylglycine => S-Substituted L-cysteine + Glycine. R-S-Cysteinylglycine + H2O <=> S-Substituted L-cysteine + Glycine (R04951, EC 3.4.11.1, 3.4.11.2). Catalysed by leucyl aminopeptidase: OAN307_c04770, pepA; aminopeptidase N: pepN.
* Glutathione <=> Cys-Gly + 5-Oxoproline (R11861, EC 4.3.2.7). Catalysed by glutathione-specific gamma-glutamylcyclotransferase: chaC (OAN307_c40650).
* Glutathione => Glutathione disulfide. 2 Glutathione + ROOH <=> Glutathione disulfide + H2O + ROH (R12578, EC 1.11.1.27). Catalysed by glutaredoxin/glutathione-dependent peroxiredoxin: OAN307_c05200.
* NADP+ => NADPH. Isocitrate + NADP+ <=> 2-Oxoglutarate + CO2 + NADPH + H+ (R00267, EC 1.1.1.42). Catalysed by isocitrate dehydrogenase: icd (OAN307_c35850).
* NADP+ => NADPH. 6-Phospho-D-gluconate + NADP+ <=> D-Ribulose 5-phosphate + CO2 + NADPH + H+ (R01528, EC 1.1.1.44). Catalysed by 6-phosphogluconate dehydrogenase: OAN307_c37250.
* NADP+ => NADPH. beta-D-Glucose 6-phosphate + NADP+ <=> D-Glucono-1,5-lactone 6-phosphate + NADPH + H+ (R02736, EC 1.1.1.363, 1.1.1.49). Catalysed by glucose-6-phosphate 1-dehydrogenase: zwf (OAN307_c22710).

The pathway described above: Glutathione metabolism - Octadecabacter antarcticus
KEGG pathway oat00480
Class: Metabolism > Metabolism of other amino acids

Modules complete in this genome:
* Glutathione biosynthesis, glutamate => glutathione (M00118)
